Organism: Chenopodium quinoa
Source: MapMan bin assignment (MapMan store resource 546)

Genes assigned to this bin (2):
- aur62024105-ra
- aur62035160-ra

MapMan bin: Cell division > plastid division > spatial regulation > MinD-interacting factor (MCD1)
Identifier: 13.5.2.2
Parent bin: Cell division > plastid division > spatial regulation
